L-kynurenine degradation in Naegleria fowleri

Class: Amino-acid degradation. Proteins placed by automatic annotation (unreviewed entries).

Sub-pathway: L-alanine and anthranilate from L-kynurenine
Step 1 of 1: kynureninase (EC 3.7.1.3). Genes: KYNU (FDP41_009281, A0A6A5BEM9)
  3-hydroxy-L-kynurenine + H2O = 3-hydroxyanthranilate + L-alanine + H(+) [RHEA:25143]
  L-kynurenine + H2O = anthranilate + L-alanine + H(+) [RHEA:16813]
